Organism: Homo sapiens
Category: Metabolic

## Reactions among these elements
1. Malonyl-CoA => Acetyl-CoA + Carbon dioxide; enzyme: Malonyl-CoA decarboxylase, mitochondrial (MLYCD)
2. Acetyl-CoA + L-Carnitine <=> L-Acetylcarnitine + Coenzyme A; enzyme: Carnitine O-acetyltransferase (CRAT)
3. L-Acetylcarnitine + L-Carnitine => Acetyl-CoA + Coenzyme A; enzyme: Carnitine O-acetyltransferase (CRAT)
4. Acetyl-CoA => Malonyl-CoA; enzyme: Acetyl-CoA carboxylase 1 (ACACA)

## Proteins
Carnitine O-palmitoyltransferase 1, liver isoform (CPT1A, P50416); Long-chain fatty acid transport protein 1 (SLC27A1, Q6PCB7); Mitochondrial carnitine/acylcarnitine carrier protein (SLC25A20, O43772); Long-chain-fatty-acid--CoA ligase 1 (ACSL1, P33121); Acetyl-CoA carboxylase 1 (ACACA, Q13085); Malonyl-CoA decarboxylase, mitochondrial (MLYCD, O95822); Carnitine O-palmitoyltransferase 2, mitochondrial (CPT2, P23786); Carnitine O-acetyltransferase (CRAT, P43155); Transporter

## Genes in the diagram
SLC22A5

## Compounds and other labels in the diagram
Acetyl-CoA; Adenosine monophosphate; Adenosine triphosphate; Biotin; Carbon dioxide; Coenzyme A; Fatty Acids; L-Acetylcarnitine; L-Carnitine; Magnesium; Malonyl-CoA; Manganese; Pyrophosphate

## Description
Trideca-5,7,9-trienoylcarnitine is an acylcarnitine. The general role of acylcarnitines is to transport acyl-groups, organic acids and fatty acids, from the cytoplasm into the mitochondria so that they can be broken down to produce energy. As part of this process, trideca-5,7,9-trienoic acid is first transported into the cell via the long-chain fatty acid transport protein 1 (FATP1). Once inside the cell it undergoes a reaction to form an acyl-CoA derivative called trideca-5,7,9-trienoyl-CoA. This reaction is facilitated by the long-chain fatty-acid CoA ligase 1 protein, which adds a CoA moiety to appropriate acyl groups. Many acyl-CoA groups will then further react with other zwitterionic compounds such as carnitine (to form acylcarnitines) and amino acids (to form acyl amides). The carnitine needed to form acylcarnitines inside the cell is transported into the cell by the organic cation/carnitine transporter 2. In forming an acylcarnitine derivative, trideca-5,7,9-trienoyl-CoA reacts with L-carnitine to form trideca-5,7,9-trienoylcarnitine. This reaction is catalyzed by carnitine O-palmitoyltransferase. This enzyme resides in the mitochondrial outer membrane. While this reaction takes place, the trideca-5,7,9-trienoylcarnitine is moved into the mitochondrial intermembrane space. Following the reaction, the newly synthesized acylcarnitine is transported into the mitochondrial matrix by a mitochondrial carnitine/acylcarnitine carrier protein found in the mitochondrial inner membrane. Once in the matrix, trideca-5,7,9-trienoylcarnitine can react with the carnitine O-palmitoyltransferase 2 enzyme found in the mitochondrial inner membrane to once again form trideca-5,7,9-trienoyl-CoA and L-carnitine. Trideca-5,7,9-trienoyl-CoA then enters into the mitochondrial beta-oxidation pathway to form aceytl-CoA. Acetyl-CoA can go on to enter the TCA cycle, or it can react with L-carnitine to form L-acetylcarnitine in a reaction catalyzed by Carnitine O-acetyltransferase. This reaction can occur in both directions, and L-acetylcarnitine and CoA can react to form acetyl-CoA and L-carnitine in certain circumstances. Finally, acetyl-CoA in the cytosol can be catalyzed by acetyl-CoA carboxylase 1 to form malonyl-CoA, which inhibits the action of carnitine O-palmitoyltransferase 1, thereby preventing trideca-5,7,9-trienoylcarnitine from forming and thereby preventing it from being transported into the mitochondria.

## References
PMID 1607358, PMID 8584017, PMID 14702039, PMID 12189492, PMID 7892212

Pathway: Acylcarnitine Trideca-5,7,9-trienoylcarnitine (SMP0124132, PW125588)